Folate biosynthesis in Chlamydophila abortus (strain S26/3)
Subsystem of Path2Models BMID000000141383, a genome-scale metabolic model of Chlamydophila abortus (strain S26/3). It holds 11 reactions and 4 genes.
The model assigns no subsystems; reactions are grouped by the KEGG pathway of their KEGG reaction, so a group may be only a fragment of its pathway. Arrows are two-way because the pipeline did not curate directions.

1. dihydrofolate:NAD+ oxidoreductase, EC 1.5.1.3
   H(+) + NADH(2-) + folate ⇌ dihydrofolate(2-) + NAD(+)  (intracellular)
   Genes: CAB968
   KEGG R02235

2. 5,6,7,8-tetrahydrofolate:NAD+ oxidoreductase, EC 1.5.1.3
   H(+) + NADH(2-) + dihydrofolate(2-) ⇌ (6S)-5,6,7,8-tetrahydrofolate + NAD(+)  (intracellular)
   Genes: CAB968
   KEGG R00936

3. 5,6,7,8-tetrahydrofolate:NAD+ oxidoreductase, EC 1.5.1.3
   2 H(+) + 2 NADH(2-) + folate ⇌ (6S)-5,6,7,8-tetrahydrofolate + 2 NAD(+)  (intracellular)
   Genes: CAB968
   KEGG R00937

4. 5,6,7,8-tetrahydrofolate:NADP+ oxidoreductase, EC 1.5.1.3
   H(+) + dihydrofolate(2-) + NADPH ⇌ NADP(+) + (6S)-5,6,7,8-tetrahydrofolate  (intracellular)
   Genes: CAB968 or MetaCyc_GJB0_990_MONOMER
   KEGG R00939

5. dihydrofolate:NADP+ oxidoreductase, EC 1.5.1.3
   H(+) + NADPH + folate ⇌ dihydrofolate(2-) + NADP(+)  (intracellular)
   Genes: CAB968
   KEGG R02236

6. 7,8-dihydropteroate:L-glutamate ligase (ADP-forming), EC 6.3.2.12, 6.3.2.17
   H(+) + dihydrofolate(2-) + ADP + phosphate ⇌ ATP + L-glutamate + 7,8-dihydropteroate  (intracellular)
   KEGG R02237

7. 2-amino-4-hydroxy-6-hydroxymethyl-7,8-dihydropteridine-diphosphate:4-aminobenzoate 2-amino-4-hydroxydihydropteridine-6-methenyltransferase, EC 2.5.1.15
   2-Amino-4-hydroxy-6-hydroxymethyl-7,8-dihydropteridine diphosphate + 4-aminobenzoate ⇌ diphosphate(3-) + 7,8-dihydropteroate  (intracellular)
   Genes: CAB969 or MetaCyc_GJB0_991_MONOMER
   KEGG R03067

8. 2-amino-4-hydroxy-6-hydroxymethyl-7,8-dihydropteridine:4-aminobenzoate 2-amino-4-hydroxydihydropteridine-6-methenyltransferase, EC 2.5.1.15
   H2O + 7,8-dihydropteroate ⇌ 4-aminobenzoate + 2-amino-6-(hydroxymethyl)-7,8-dihydropteridin-4-ol  (intracellular)
   Genes: CAB969
   KEGG R03066

9. ATP:2-amino-4-hydroxy-6-hydroxymethyl-7,8-dihydropteridine 6'-pyrophosphotransferase, EC 2.7.6.3
   H(+) + 2-Amino-4-hydroxy-6-hydroxymethyl-7,8-dihydropteridine diphosphate + AMP ⇌ ATP + 2-amino-6-(hydroxymethyl)-7,8-dihydropteridin-4-ol  (intracellular)
   Genes: CAB969
   KEGG R03503

10. 5,6,7,8-tetrahydrofolate:NADP+ oxidoreductase, EC 1.5.1.3
   2 H(+) + 2 NADPH + folate ⇌ 2 NADP(+) + (6S)-5,6,7,8-tetrahydrofolate  (intracellular)
   Genes: CAB968
   KEGG R00940

11. 7-aminomethyl-7-carbaguanine:NADP+ oxidoreductase, EC 1.7.1.13
   3 H(+) + 7-cyano-7-deazaguanine + 2 NADPH ⇌ 7-ammoniomethyl-7-deazaguanine + 2 NADP(+)  (intracellular)
   KEGG R07605